Organism: Rattus norvegicus (translated from human by orthology)
Evidence: text mining, prediction, high-throughput screens or automatic expansion of pathway diagrams; not curated as such by hand

Text-mined or predicted regulation:
- Csnk2a1 (Casein kinase II subunit alpha) acts on [this gene product] [Sparser; PMID 34093852]
- Egf acts on [this gene product] [BEL-Large-Corpus; PMID 17081983]
- Golm1 acts on [this gene product] [Sparser; PMID 26816379]
- Transcription factors without a cited paper, each regulates transcription of [this gene product]: A0A8I5ZMQ8, Egr1, Ets1, Foxa1, Foxp1, Hnf4a, Mitf, Runx1 [PAZAR, DoRothEA confidence D]

Target: Mff
Identifier: A0A0G2K2M2